Chromatin organisation > nucleosome remodeling > ISWI chromatin remodeling complexes > ISWI-CDM complex
Chenopodium quinoa, MapMan bin assignment (PLAZA 5.0)

Identifier: 12.4.2.2
Parent bin: Chromatin organisation > nucleosome remodeling > ISWI chromatin remodeling complexes
Child terms with annotated genes: Chromatin organisation > nucleosome remodeling > ISWI chromatin remodeling complexes > ISWI-CDM complex > component DDP (4); Chromatin organisation > nucleosome remodeling > ISWI chromatin remodeling complexes > ISWI-CDM complex > component MSI3 (2)

Chromatin organisation > nucleosome remodeling > ISWI chromatin remodeling complexes > ISWI-CDM complex > component DDP (4):
- LOC110699629 (DDT domain-containing protein PTM-like)
- AUR62039843
- LOC110731794 (DDT domain-containing protein PTM-like)
- LOC110736269 (DDT domain-containing protein PTM-like)

Chromatin organisation > nucleosome remodeling > ISWI chromatin remodeling complexes > ISWI-CDM complex > component MSI3 (2):
- LOC110739231 (WD-40 repeat-containing protein MSI2-like)
- AUR62010041
